Dca47961 targets
Dianthus caryophyllus, PlantRegMap

Method: promoter scan with the factor's binding motif, no further support

Genes with the motif in their promoter (993):
Dca1004 Dca10042 Dca10093 Dca10130 Dca10181 Dca10193 Dca10198 Dca10300 Dca10326 Dca10395 Dca10495 Dca10561 Dca10604 Dca10625 Dca10742 Dca10773 Dca10850 Dca10873 Dca1094 Dca10963 Dca11011 Dca11037 Dca11111 Dca11114 Dca11127
Dca11156 Dca11188 Dca11255 Dca11271 Dca11346 Dca11376 Dca11479 Dca1152 Dca11565 Dca11782 Dca11832 Dca1195 Dca12000 Dca12084 Dca12324 Dca12367 Dca12368 Dca12452 Dca12453 Dca1246 Dca12536 Dca12747 Dca12845 Dca12851 Dca12867
Dca12875 Dca12899 Dca129 Dca12924 Dca12931 Dca12965 Dca13042 Dca13117 Dca13143 Dca13151 Dca13278 Dca13279 Dca13302 Dca13406 Dca13736 Dca13994 Dca14017 Dca14036 Dca14069 Dca14155 Dca14156 Dca14198 Dca14237 Dca14240 Dca14246
Dca14282 Dca14497 Dca1461 Dca14673 Dca14821 Dca14831 Dca14837 Dca14860 Dca14891 Dca14923 Dca14958 Dca14987 Dca15055 Dca15125 Dca15131 Dca15211 Dca15399 Dca15416 Dca15515 Dca15626 Dca158 Dca15816 Dca15837 Dca15903 Dca15906
Dca15970 Dca16132 Dca16205 Dca16211 Dca16350 Dca16360 Dca16390 Dca16404 Dca16687 Dca16746 Dca16822 Dca16840 Dca16851 Dca16852 Dca16871 Dca16970 Dca17025 Dca17042 Dca17117 Dca17124 Dca17130 Dca17168 Dca17169 Dca17212 Dca17219
Dca17220 Dca17268 Dca17366 Dca17416 Dca17454 Dca17489 Dca17498 Dca17608 Dca17736 Dca17798 Dca17799 Dca17828 Dca17878 Dca18074 Dca18091 Dca18134 Dca18155 Dca18189 Dca18190 Dca1821 Dca18233 Dca18245 Dca18273 Dca18298 Dca18343
Dca18400 Dca18430 Dca18457 Dca18464 Dca18489 Dca18506 Dca18543 Dca1856 Dca18623 Dca18626 Dca18629 Dca18667 Dca18722 Dca18723 Dca18814 Dca18864 Dca18876 Dca18880 Dca18940 Dca18941 Dca19076 Dca1916 Dca19316 Dca19346 Dca1937
Dca19372 Dca19393 Dca19394 Dca19431 Dca19461 Dca19706 Dca19757 Dca19813 Dca19909 Dca20114 Dca20123 Dca2029 Dca20316 Dca20590 Dca20595 Dca20610 Dca20646 Dca20656 Dca20662 Dca20684 Dca20721 Dca20977 Dca20990 Dca21249 Dca21395
Dca21464 Dca21493 Dca21672 Dca21755 Dca21822 Dca21935 Dca22002 Dca22068 Dca22074 Dca22194 Dca2227 Dca22284 Dca22301 Dca22386 Dca22393 Dca22399 Dca2240 Dca22534 Dca22551 Dca22585 Dca22632 Dca22649 Dca22764 Dca22783 Dca22786
Dca22861 Dca22920 Dca22939 Dca22940 Dca23008 Dca23181 Dca23215 Dca233 Dca23364 Dca23463 Dca23481 Dca23640 Dca23696 Dca23721 Dca2381 Dca2387 Dca23952 Dca24026 Dca24154 Dca24167 Dca24180 Dca24190 Dca24191 Dca24200 Dca24238
Dca24257 Dca24300 Dca24301 Dca24333 Dca24371 Dca24777 Dca24795 Dca24905 Dca25068 Dca25069 Dca25145 Dca25157 Dca25167 Dca25234 Dca25279 Dca25280 Dca25353 Dca25456 Dca25471 Dca255 Dca25510 Dca2570 Dca25721 Dca25765 Dca25791
Dca25876 Dca25926 Dca25938 Dca26079 Dca26080 Dca26107 Dca26109 Dca26256 Dca26312 Dca26374 Dca26465 Dca26466 Dca265 Dca26524 Dca26609 Dca2662 Dca26636 Dca26683 Dca26702 Dca26715 Dca26743 Dca26813 Dca27013 Dca27077 Dca27078
Dca27087 Dca27133 Dca2719 Dca27254 Dca27282 Dca27304 Dca2737 Dca27394 Dca27479 Dca2754 Dca27568 Dca27571 Dca2764 Dca27908 Dca28155 Dca28199 Dca28205 Dca28220 Dca28271 Dca28281 Dca28331 Dca28364 Dca28618 Dca28645 Dca28653
Dca28663 Dca287 Dca2877 Dca2884 Dca28916 Dca28990 Dca29064 Dca29102 Dca29237 Dca2928 Dca29292 Dca29306 Dca29312 Dca29313 Dca29334 Dca29435 Dca29500 Dca29510 Dca29545 Dca29591 Dca29651 Dca29767 Dca29823 Dca29844 Dca29854
Dca29987 Dca29991 Dca30189 Dca30204 Dca30276 Dca30325 Dca30326 Dca30341 Dca30445 Dca30486 Dca30514 Dca30553 Dca30591 Dca30605 Dca30704 Dca30717 Dca3075 Dca30806 Dca30819 Dca30885 Dca30890 Dca30920 Dca30936 Dca30946 Dca30981
Dca30998 Dca31047 Dca31057 Dca31153 Dca31169 Dca31236 Dca31388 Dca31540 Dca31592 Dca31660 Dca31723 Dca31737 Dca31786 Dca3179 Dca31822 Dca31843 Dca31901 Dca32016 Dca32253 Dca32374 Dca32375 Dca32409 Dca32512 Dca32513 Dca32564
Dca32565 Dca32571 Dca32573 Dca32622 Dca32650 Dca32733 Dca32753 Dca32922 Dca32943 Dca32953 Dca32954 Dca33040 Dca33089 Dca33194 Dca33210 Dca33298 Dca33322 Dca33389 Dca33431 Dca33461 Dca33478 Dca3356 Dca33571 Dca33588 Dca33592
Dca33651 Dca33659 Dca33778 Dca33815 Dca33852 Dca33913 Dca34125 Dca34185 Dca34187 Dca34250 Dca34295 Dca3444 Dca34525 Dca34526 Dca34702 Dca34879 Dca34886 Dca3509 Dca35094 Dca35174 Dca35180 Dca35269 Dca35272 Dca35274 Dca35282
Dca35370 Dca35516 Dca35613 Dca35751 Dca35756 Dca35757 Dca35818 Dca35855 Dca35861 Dca35862 Dca35868 Dca36087 Dca36114 Dca36172 Dca36173 Dca36232 Dca36307 Dca3632 Dca36349 Dca36355 Dca36811 Dca36822 Dca36855 Dca36889 Dca36890
Dca36891 Dca36892 Dca36893 Dca36896 Dca36921 Dca36945 Dca36970 Dca37012 Dca3707 Dca37131 Dca37183 Dca37470 Dca37642 Dca37695 Dca37775 Dca37776 Dca37811 Dca37862 Dca37878 Dca38029 Dca38112 Dca382 Dca38218 Dca38283 Dca38477
Dca38583 Dca38613 Dca38615 Dca38617 Dca38634 Dca38696 Dca3883 Dca38883 Dca38946 Dca38964 Dca39021 Dca39116 Dca39160 Dca39161 Dca39240 Dca39277 Dca39286 Dca39302 Dca39303 Dca394 Dca39581 Dca39707 Dca39722 Dca39796 Dca39927
Dca39928 Dca40002 Dca40096 Dca40152 Dca40181 Dca40216 Dca40217 Dca40263 Dca40297 Dca40330 Dca40391 Dca40438 Dca40440 Dca40442 Dca40493 Dca40532 Dca40913 Dca40985 Dca41076 Dca41082 Dca41083 Dca4109 Dca41185 Dca41251 Dca41274
Dca41305 Dca41344 Dca41491 Dca4161 Dca41695 Dca41718 Dca4172 Dca41745 Dca41815 Dca41826 Dca41830 Dca41845 Dca41848 Dca41862 Dca41884 Dca41892 Dca41944 Dca41951 Dca42188 Dca42278 Dca42279 Dca42323 Dca4239 Dca42393 Dca42427
Dca4264 Dca4272 Dca42726 Dca42971 Dca42972 Dca43070 Dca43098 Dca43299 Dca43305 Dca43334 Dca43386 Dca43472 Dca43498 Dca43531 Dca43590 Dca43619 Dca43628 Dca43649 Dca43670 Dca43671 Dca4370 Dca43739 Dca43792 Dca43801 Dca43811
Dca43820 Dca43932 Dca43939 Dca43963 Dca44029 Dca44261 Dca44291 Dca44319 Dca44414 Dca44417 Dca44498 Dca44527 Dca44606 Dca44638 Dca44712 Dca4474 Dca44766 Dca44816 Dca44932 Dca4502 Dca45029 Dca45030 Dca45076 Dca45095 Dca45096
Dca45229 Dca45313 Dca45328 Dca4539 Dca45401 Dca45454 Dca45455 Dca455 Dca45539 Dca4564 Dca45700 Dca45718 Dca45751 Dca45793 Dca45794 Dca4580 Dca45892 Dca45963 Dca46 Dca46069 Dca46075 Dca46159 Dca46179 Dca46183 Dca46382
Dca46469 Dca46471 Dca4648 Dca46578 Dca46598 Dca46681 Dca46748 Dca46750 Dca46797 Dca46799 Dca46816 Dca4685 Dca46972 Dca46975 Dca47006 Dca47043 Dca47088 Dca47198 Dca47261 Dca47335 Dca47353 Dca47357 Dca47392 Dca47426 Dca47502
Dca47627 Dca47647 Dca47650 Dca47748 Dca47749 Dca47793 Dca47868 Dca47950 Dca47951 Dca47966 Dca47977 Dca47980 Dca48047 Dca48101 Dca48260 Dca48306 Dca48366 Dca48430 Dca4848 Dca48595 Dca48727 Dca48736 Dca48790 Dca48889 Dca48898
Dca48909 Dca48936 Dca48937 Dca4905 Dca49111 Dca4914 Dca49235 Dca4937 Dca49525 Dca49551 Dca49552 Dca49579 Dca49597 Dca49770 Dca49808 Dca4987 Dca49946 Dca49986 Dca50161 Dca50188 Dca50252 Dca50396 Dca50415 Dca50424 Dca50465
Dca50471 Dca50582 Dca50608 Dca50617 Dca50751 Dca50827 Dca5096 Dca5111 Dca51184 Dca51189 Dca5120 Dca51271 Dca5134 Dca51446 Dca51477 Dca51527 Dca51604 Dca51681 Dca51702 Dca5174 Dca51783 Dca5201 Dca52044 Dca52047 Dca52048
Dca52072 Dca52202 Dca52348 Dca52436 Dca52443 Dca52473 Dca52896 Dca52918 Dca52961 Dca53045 Dca53051 Dca53157 Dca53286 Dca53307 Dca53323 Dca53331 Dca53347 Dca53357 Dca53376 Dca53441 Dca53479 Dca53593 Dca5362 Dca5365 Dca53717
Dca53762 Dca53860 Dca53875 Dca53939 Dca53987 Dca54067 Dca54141 Dca54286 Dca54305 Dca5437 Dca54379 Dca5457 Dca54658 Dca54669 Dca54755 Dca54756 Dca54866 Dca54971 Dca55055 Dca55079 Dca55118 Dca55124 Dca55224 Dca5527 Dca55323
Dca55378 Dca55417 Dca55439 Dca55441 Dca55606 Dca55682 Dca55703 Dca55814 Dca55833 Dca55840 Dca55999 Dca56062 Dca56341 Dca56413 Dca56433 Dca5653 Dca56771 Dca56817 Dca56854 Dca56877 Dca56952 Dca56967 Dca56970 Dca57035 Dca57040
Dca57052 Dca57099 Dca57107 Dca57268 Dca57308 Dca57357 Dca57477 Dca57511 Dca57536 Dca57658 Dca57686 Dca57690 Dca57740 Dca57801 Dca57955 Dca57984 Dca57999 Dca58039 Dca58118 Dca58119 Dca58196 Dca58217 Dca58245 Dca58265 Dca58266
Dca58312 Dca58373 Dca58386 Dca58463 Dca58585 Dca58774 Dca58803 Dca58845 Dca59073 Dca59121 Dca59214 Dca59334 Dca59368 Dca59374 Dca5943 Dca5948 Dca59575 Dca59651 Dca59653 Dca59685 Dca59733 Dca59823 Dca59951 Dca59968 Dca60001
Dca60003 Dca60048 Dca60123 Dca60177 Dca60194 Dca60225 Dca60251 Dca60324 Dca60373 Dca60779 Dca60803 Dca6081 Dca60829 Dca6090 Dca60917 Dca61170 Dca61180 Dca61183 Dca61197 Dca61198 Dca61257 Dca61315 Dca61342 Dca61565 Dca61571
Dca61584 Dca61690 Dca61781 Dca61813 Dca61821 Dca61969 Dca61990 Dca62000 Dca6206 Dca6215 Dca62167 Dca62188 Dca62353 Dca62452 Dca62478 Dca625 Dca62537 Dca62615 Dca6342 Dca6354 Dca6674 Dca668 Dca6691 Dca6695 Dca6710
Dca6744 Dca6810 Dca6848 Dca6970 Dca6982 Dca6983 Dca7028 Dca7147 Dca7193 Dca7201 Dca7288 Dca7357 Dca7381 Dca740 Dca7405 Dca7582 Dca760 Dca7606 Dca7620 Dca7674 Dca7712 Dca7713 Dca7740 Dca7827 Dca7984
Dca8036 Dca8191 Dca8230 Dca8242 Dca8284 Dca8343 Dca8356 Dca8396 Dca8413 Dca8671 Dca8728 Dca8734 Dca8751 Dca8842 Dca8900 Dca8933 Dca8934 Dca8999 Dca9070 Dca9082 Dca9108 Dca9136 Dca9223 Dca9263 Dca9281
Dca94 Dca9603 Dca9607 Dca9682 Dca9686 Dca977 Dca9772 Dca9803 Dca9804 Dca9810 Dca9815 Dca9842 Dca9886 Dca9887 Dca9943 Dca9947 Dca9964 Dca9987
